Lipoprotein biosynthesis (N-acyl transfer) in Halpernia humi

Class: Protein modification. Proteins placed by automatic annotation (unreviewed entries).

Member: apolipoprotein N-acyltransferase (EC 2.3.1.269). Genes: lnt (SAMN05421847_2049, A0A1H5ZB34)
  N-terminal S-1,2-diacyl-sn-glyceryl-L-cysteinyl-[lipoprotein] + a glycerophospholipid = N-acyl-S-1,2-diacyl-sn-glyceryl-L-cysteinyl-[lipoprotein] + a 2-acyl-sn-glycero-3-phospholipid + H(+) [RHEA:48228]
